Organism: Cucumis melo
Source: PlantRegMap (part 2 of 6)
Method: promoter scan with the factor's binding motif, no further support

Genes with the motif in their promoter, continued:
MELO3C005611, MELO3C005614, MELO3C005615, MELO3C005617, MELO3C005618, MELO3C005620, MELO3C005623, MELO3C005625, MELO3C005626, MELO3C005627, MELO3C005628, MELO3C005629, MELO3C005630, MELO3C005632, MELO3C005636, MELO3C005638, MELO3C005639, MELO3C005640, MELO3C005642, MELO3C005643, MELO3C005646, MELO3C005647, MELO3C005649, MELO3C005650, MELO3C005651,
MELO3C005652, MELO3C005653, MELO3C005654, MELO3C005655, MELO3C005656, MELO3C005657, MELO3C005658, MELO3C005661, MELO3C005663, MELO3C005665, MELO3C005668, MELO3C005670, MELO3C005671, MELO3C005672, MELO3C005673, MELO3C005674, MELO3C005675, MELO3C005679, MELO3C005681, MELO3C005682, MELO3C005686, MELO3C005687, MELO3C005689, MELO3C005692, MELO3C005693,
MELO3C005695, MELO3C005696, MELO3C005697, MELO3C005698, MELO3C005699, MELO3C005700, MELO3C005705, MELO3C005707, MELO3C005711, MELO3C005712, MELO3C005713, MELO3C005716, MELO3C005718, MELO3C005720, MELO3C005721, MELO3C005722, MELO3C005723, MELO3C005725, MELO3C005727, MELO3C005728, MELO3C005729, MELO3C005730, MELO3C005732, MELO3C005733, MELO3C005734,
MELO3C005737, MELO3C005742, MELO3C005743, MELO3C005749, MELO3C005751, MELO3C005752, MELO3C005756, MELO3C005758, MELO3C005760, MELO3C005761, MELO3C005764, MELO3C005766, MELO3C005767, MELO3C005769, MELO3C005770, MELO3C005772, MELO3C005773, MELO3C005774, MELO3C005777, MELO3C005778, MELO3C005781, MELO3C005782, MELO3C005784, MELO3C005785, MELO3C005787,
MELO3C005789, MELO3C005790, MELO3C005791, MELO3C005793, MELO3C005795, MELO3C005799, MELO3C005801, MELO3C005802, MELO3C005803, MELO3C005804, MELO3C005805, MELO3C005806, MELO3C005807, MELO3C005808, MELO3C005813, MELO3C005814, MELO3C005815, MELO3C005816, MELO3C005817, MELO3C005818, MELO3C005819, MELO3C005820, MELO3C005823, MELO3C005824, MELO3C005825,
MELO3C005826, MELO3C005828, MELO3C005829, MELO3C005832, MELO3C005833, MELO3C005834, MELO3C005835, MELO3C005838, MELO3C005841, MELO3C005842, MELO3C005843, MELO3C005844, MELO3C005845, MELO3C005847, MELO3C005849, MELO3C005851, MELO3C005853, MELO3C005855, MELO3C005858, MELO3C005859, MELO3C005865, MELO3C005866, MELO3C005867, MELO3C005868, MELO3C005872,
MELO3C005873, MELO3C005874, MELO3C005876, MELO3C005878, MELO3C005880, MELO3C005881, MELO3C005882, MELO3C005883, MELO3C005885, MELO3C005886, MELO3C005887, MELO3C005888, MELO3C005889, MELO3C005894, MELO3C005898, MELO3C005899, MELO3C005900, MELO3C005902, MELO3C005903, MELO3C005904, MELO3C005905, MELO3C005906, MELO3C005907, MELO3C005908, MELO3C005909,
MELO3C005910, MELO3C005911, MELO3C005913, MELO3C005916, MELO3C005918, MELO3C005920, MELO3C005921, MELO3C005925, MELO3C005927, MELO3C005931, MELO3C005935, MELO3C005936, MELO3C005937, MELO3C005939, MELO3C005940, MELO3C005942, MELO3C005944, MELO3C005945, MELO3C005946, MELO3C005947, MELO3C005949, MELO3C005950, MELO3C005951, MELO3C005954, MELO3C005955,
MELO3C005956, MELO3C005957, MELO3C005959, MELO3C005961, MELO3C005962, MELO3C005965, MELO3C005966, MELO3C005967, MELO3C005968, MELO3C005971, MELO3C005972, MELO3C005973, MELO3C005975, MELO3C005976, MELO3C005978, MELO3C005979, MELO3C005980, MELO3C005981, MELO3C005982, MELO3C005983, MELO3C005986, MELO3C005987, MELO3C005988, MELO3C005989, MELO3C005990,
MELO3C005991, MELO3C005992, MELO3C005993, MELO3C005994, MELO3C005996, MELO3C005998, MELO3C005999, MELO3C006000, MELO3C006001, MELO3C006005, MELO3C006006, MELO3C006009, MELO3C006012, MELO3C006013, MELO3C006015, MELO3C006016, MELO3C006019, MELO3C006020, MELO3C006023, MELO3C006024, MELO3C006025, MELO3C006026, MELO3C006027, MELO3C006031, MELO3C006032,
MELO3C006033, MELO3C006036, MELO3C006037, MELO3C006039, MELO3C006040, MELO3C006043, MELO3C006044, MELO3C006046, MELO3C006048, MELO3C006049, MELO3C006051, MELO3C006052, MELO3C006053, MELO3C006054, MELO3C006055, MELO3C006057, MELO3C006058, MELO3C006059, MELO3C006062, MELO3C006063, MELO3C006064, MELO3C006067, MELO3C006068, MELO3C006071, MELO3C006073,
MELO3C006075, MELO3C006076, MELO3C006078, MELO3C006079, MELO3C006081, MELO3C006082, MELO3C006083, MELO3C006085, MELO3C006088, MELO3C006095, MELO3C006098, MELO3C006102, MELO3C006105, MELO3C006109, MELO3C006110, MELO3C006113, MELO3C006118, MELO3C006121, MELO3C006122, MELO3C006123, MELO3C006124, MELO3C006127, MELO3C006128, MELO3C006129, MELO3C006133,
MELO3C006134, MELO3C006135, MELO3C006137, MELO3C006139, MELO3C006143, MELO3C006144, MELO3C006145, MELO3C006148, MELO3C006151, MELO3C006152, MELO3C006153, MELO3C006157, MELO3C006158, MELO3C006159, MELO3C006161, MELO3C006163, MELO3C006167, MELO3C006171, MELO3C006172, MELO3C006174, MELO3C006178, MELO3C006182, MELO3C006184, MELO3C006185, MELO3C006186,
MELO3C006187, MELO3C006189, MELO3C006192, MELO3C006193, MELO3C006195, MELO3C006198, MELO3C006201, MELO3C006203, MELO3C006205, MELO3C006206, MELO3C006209, MELO3C006215, MELO3C006217, MELO3C006218, MELO3C006220, MELO3C006224, MELO3C006225, MELO3C006228, MELO3C006229, MELO3C006230, MELO3C006237, MELO3C006238, MELO3C006239, MELO3C006240, MELO3C006241,
MELO3C006242, MELO3C006245, MELO3C006252, MELO3C006257, MELO3C006259, MELO3C006262, MELO3C006264, MELO3C006267, MELO3C006269, MELO3C006270, MELO3C006271, MELO3C006272, MELO3C006283, MELO3C006284, MELO3C006287, MELO3C006288, MELO3C006289, MELO3C006291, MELO3C006295, MELO3C006298, MELO3C006300, MELO3C006301, MELO3C006304, MELO3C006305, MELO3C006306,
MELO3C006307, MELO3C006308, MELO3C006312, MELO3C006313, MELO3C006315, MELO3C006317, MELO3C006319, MELO3C006320, MELO3C006322, MELO3C006323, MELO3C006325, MELO3C006330, MELO3C006331, MELO3C006332, MELO3C006333, MELO3C006338, MELO3C006339, MELO3C006340, MELO3C006343, MELO3C006344, MELO3C006346, MELO3C006348, MELO3C006349, MELO3C006350, MELO3C006353,
MELO3C006354, MELO3C006355, MELO3C006356, MELO3C006359, MELO3C006360, MELO3C006365, MELO3C006366, MELO3C006367, MELO3C006368, MELO3C006371, MELO3C006373, MELO3C006376, MELO3C006377, MELO3C006379, MELO3C006380, MELO3C006381, MELO3C006387, MELO3C006388, MELO3C006389, MELO3C006392, MELO3C006395, MELO3C006396, MELO3C006399, MELO3C006400, MELO3C006402,
MELO3C006403, MELO3C006405, MELO3C006406, MELO3C006407, MELO3C006408, MELO3C006409, MELO3C006410, MELO3C006411, MELO3C006412, MELO3C006413, MELO3C006415, MELO3C006416, MELO3C006418, MELO3C006419, MELO3C006420, MELO3C006421, MELO3C006422, MELO3C006423, MELO3C006424, MELO3C006425, MELO3C006426, MELO3C006427, MELO3C006428, MELO3C006430, MELO3C006431,
MELO3C006433, MELO3C006435, MELO3C006438, MELO3C006448, MELO3C006451, MELO3C006452, MELO3C006453, MELO3C006455, MELO3C006457, MELO3C006460, MELO3C006461, MELO3C006462, MELO3C006463, MELO3C006464, MELO3C006468, MELO3C006469, MELO3C006470, MELO3C006472, MELO3C006473, MELO3C006475, MELO3C006477, MELO3C006478, MELO3C006479, MELO3C006480, MELO3C006481,
MELO3C006482, MELO3C006484, MELO3C006487, MELO3C006489, MELO3C006490, MELO3C006491, MELO3C006494, MELO3C006495, MELO3C006497, MELO3C006500, MELO3C006501, MELO3C006502, MELO3C006503, MELO3C006505, MELO3C006508, MELO3C006509, MELO3C006510, MELO3C006511, MELO3C006515, MELO3C006517, MELO3C006520, MELO3C006521, MELO3C006523, MELO3C006524, MELO3C006527,
MELO3C006529, MELO3C006530, MELO3C006531, MELO3C006535, MELO3C006536, MELO3C006538, MELO3C006540, MELO3C006544, MELO3C006547, MELO3C006548, MELO3C006553, MELO3C006554, MELO3C006556, MELO3C006557, MELO3C006558, MELO3C006560, MELO3C006561, MELO3C006562, MELO3C006563, MELO3C006564, MELO3C006565, MELO3C006568, MELO3C006571, MELO3C006572, MELO3C006573,
MELO3C006575, MELO3C006576, MELO3C006580, MELO3C006583, MELO3C006584, MELO3C006588, MELO3C006593, MELO3C006595, MELO3C006599, MELO3C006603, MELO3C006604, MELO3C006605, MELO3C006606, MELO3C006608, MELO3C006610, MELO3C006611, MELO3C006612, MELO3C006614, MELO3C006615, MELO3C006616, MELO3C006619, MELO3C006620, MELO3C006622, MELO3C006626, MELO3C006627,
MELO3C006629, MELO3C006631, MELO3C006632, MELO3C006633, MELO3C006634, MELO3C006635, MELO3C006636, MELO3C006637, MELO3C006638, MELO3C006643, MELO3C006646, MELO3C006649, MELO3C006650, MELO3C006651, MELO3C006652, MELO3C006653, MELO3C006656, MELO3C006658, MELO3C006660, MELO3C006661, MELO3C006662, MELO3C006663, MELO3C006664, MELO3C006665, MELO3C006667,
MELO3C006668, MELO3C006669, MELO3C006670, MELO3C006671, MELO3C006672, MELO3C006677, MELO3C006678, MELO3C006679, MELO3C006680, MELO3C006681, MELO3C006683, MELO3C006687, MELO3C006688, MELO3C006689, MELO3C006690, MELO3C006691, MELO3C006692, MELO3C006695, MELO3C006696, MELO3C006697, MELO3C006698, MELO3C006702, MELO3C006705, MELO3C006706, MELO3C006711,
MELO3C006713, MELO3C006721, MELO3C006722, MELO3C006724, MELO3C006725, MELO3C006726, MELO3C006727, MELO3C006728, MELO3C006732, MELO3C006736, MELO3C006742, MELO3C006743, MELO3C006744, MELO3C006747, MELO3C006749, MELO3C006751, MELO3C006752, MELO3C006754, MELO3C006757, MELO3C006758, MELO3C006759, MELO3C006760, MELO3C006761, MELO3C006762, MELO3C006764,
MELO3C006766, MELO3C006767, MELO3C006770, MELO3C006771, MELO3C006773, MELO3C006776, MELO3C006781, MELO3C006782, MELO3C006783, MELO3C006784, MELO3C006785, MELO3C006789, MELO3C006790, MELO3C006791, MELO3C006794, MELO3C006798, MELO3C006800, MELO3C006801, MELO3C006803, MELO3C006808, MELO3C006812, MELO3C006813, MELO3C006814, MELO3C006816, MELO3C006817,
MELO3C006821, MELO3C006825, MELO3C006827, MELO3C006828, MELO3C006829, MELO3C006833, MELO3C006834, MELO3C006835, MELO3C006836, MELO3C006840, MELO3C006841, MELO3C006844, MELO3C006852, MELO3C006853, MELO3C006854, MELO3C006856, MELO3C006860, MELO3C006861, MELO3C006862, MELO3C006863, MELO3C006864, MELO3C006867, MELO3C006870, MELO3C006871, MELO3C006873,
MELO3C006874, MELO3C006875, MELO3C006876, MELO3C006880, MELO3C006881, MELO3C006882, MELO3C006883, MELO3C006884, MELO3C006886, MELO3C006888, MELO3C006889, MELO3C006890, MELO3C006891, MELO3C006892, MELO3C006896, MELO3C006901, MELO3C006904, MELO3C006905, MELO3C006912, MELO3C006914, MELO3C006915, MELO3C006916, MELO3C006917, MELO3C006918, MELO3C006919,
MELO3C006921, MELO3C006922, MELO3C006924, MELO3C006925, MELO3C006926, MELO3C006927, MELO3C006930, MELO3C006932, MELO3C006938, MELO3C006941, MELO3C006942, MELO3C006945, MELO3C006946, MELO3C006947, MELO3C006951, MELO3C006952, MELO3C006953, MELO3C006956, MELO3C006957, MELO3C006960, MELO3C006962, MELO3C006963, MELO3C006965, MELO3C006967, MELO3C006969,
MELO3C006971, MELO3C006972, MELO3C006973, MELO3C006974, MELO3C006980, MELO3C006983, MELO3C006984, MELO3C006989, MELO3C006996, MELO3C006997, MELO3C006998, MELO3C007002, MELO3C007003, MELO3C007004, MELO3C007005, MELO3C007007, MELO3C007008, MELO3C007009, MELO3C007010, MELO3C007011, MELO3C007013, MELO3C007016, MELO3C007017, MELO3C007019, MELO3C007021,
MELO3C007023, MELO3C007027, MELO3C007028, MELO3C007030, MELO3C007031, MELO3C007032, MELO3C007033, MELO3C007036, MELO3C007037, MELO3C007039, MELO3C007040, MELO3C007041, MELO3C007042, MELO3C007043, MELO3C007045, MELO3C007046, MELO3C007048, MELO3C007049, MELO3C007050, MELO3C007051, MELO3C007052, MELO3C007053, MELO3C007055, MELO3C007056, MELO3C007058,
MELO3C007059, MELO3C007060, MELO3C007063, MELO3C007065, MELO3C007068, MELO3C007069, MELO3C007070, MELO3C007071, MELO3C007073, MELO3C007074, MELO3C007075, MELO3C007077, MELO3C007078, MELO3C007082, MELO3C007086, MELO3C007087, MELO3C007093, MELO3C007099, MELO3C007100, MELO3C007106, MELO3C007109, MELO3C007110, MELO3C007113, MELO3C007114, MELO3C007115,
MELO3C007117, MELO3C007118, MELO3C007119, MELO3C007120, MELO3C007121, MELO3C007122, MELO3C007127, MELO3C007128, MELO3C007131, MELO3C007132, MELO3C007134, MELO3C007136, MELO3C007137, MELO3C007138, MELO3C007140, MELO3C007141, MELO3C007142, MELO3C007143, MELO3C007147, MELO3C007151, MELO3C007157, MELO3C007158, MELO3C007162, MELO3C007163, MELO3C007164,
MELO3C007165, MELO3C007167, MELO3C007170, MELO3C007172, MELO3C007173, MELO3C007177, MELO3C007179, MELO3C007181, MELO3C007182, MELO3C007186, MELO3C007187, MELO3C007188, MELO3C007189, MELO3C007190, MELO3C007191, MELO3C007192, MELO3C007193, MELO3C007194, MELO3C007196, MELO3C007197, MELO3C007198, MELO3C007199, MELO3C007201, MELO3C007203, MELO3C007205,
MELO3C007207, MELO3C007208, MELO3C007209, MELO3C007211, MELO3C007212, MELO3C007213, MELO3C007214, MELO3C007215, MELO3C007216, MELO3C007219, MELO3C007220, MELO3C007221, MELO3C007222, MELO3C007224, MELO3C007225, MELO3C007227, MELO3C007228, MELO3C007229, MELO3C007232, MELO3C007235, MELO3C007237, MELO3C007244, MELO3C007248, MELO3C007249, MELO3C007251,
MELO3C007252, MELO3C007255, MELO3C007256, MELO3C007257, MELO3C007258, MELO3C007259, MELO3C007260, MELO3C007261, MELO3C007265, MELO3C007266, MELO3C007267, MELO3C007269, MELO3C007270, MELO3C007272, MELO3C007273, MELO3C007274, MELO3C007275, MELO3C007278, MELO3C007279, MELO3C007280, MELO3C007281, MELO3C007282, MELO3C007284, MELO3C007285, MELO3C007290,
MELO3C007293, MELO3C007294, MELO3C007296, MELO3C007298, MELO3C007299, MELO3C007300, MELO3C007305, MELO3C007306, MELO3C007308, MELO3C007310, MELO3C007311, MELO3C007315, MELO3C007316, MELO3C007317, MELO3C007318, MELO3C007319, MELO3C007320, MELO3C007323, MELO3C007324, MELO3C007326, MELO3C007327, MELO3C007328, MELO3C007329, MELO3C007330, MELO3C007333,
MELO3C007334, MELO3C007335, MELO3C007336, MELO3C007339, MELO3C007340, MELO3C007341, MELO3C007342, MELO3C007346, MELO3C007347, MELO3C007349, MELO3C007350, MELO3C007351, MELO3C007353, MELO3C007358, MELO3C007359, MELO3C007362, MELO3C007363, MELO3C007366, MELO3C007370, MELO3C007371, MELO3C007372, MELO3C007373, MELO3C007374, MELO3C007375, MELO3C007376,
MELO3C007377, MELO3C007379, MELO3C007381, MELO3C007383, MELO3C007386, MELO3C007388, MELO3C007391, MELO3C007392, MELO3C007394, MELO3C007395, MELO3C007402, MELO3C007406, MELO3C007407, MELO3C007408, MELO3C007409, MELO3C007412, MELO3C007414, MELO3C007415, MELO3C007416, MELO3C007417, MELO3C007419, MELO3C007420, MELO3C007422, MELO3C007424, MELO3C007425,
MELO3C007427, MELO3C007431, MELO3C007432, MELO3C007433, MELO3C007435, MELO3C007436, MELO3C007437, MELO3C007438, MELO3C007439, MELO3C007442, MELO3C007445, MELO3C007448, MELO3C007450, MELO3C007452, MELO3C007454, MELO3C007457, MELO3C007459, MELO3C007463, MELO3C007468, MELO3C007469, MELO3C007470, MELO3C007471, MELO3C007473, MELO3C007474, MELO3C007475,
MELO3C007476, MELO3C007477, MELO3C007478, MELO3C007483, MELO3C007484, MELO3C007485, MELO3C007487, MELO3C007489, MELO3C007490, MELO3C007491, MELO3C007492, MELO3C007494, MELO3C007497, MELO3C007498, MELO3C007499, MELO3C007500, MELO3C007503, MELO3C007504, MELO3C007506, MELO3C007507, MELO3C007508, MELO3C007509, MELO3C007510, MELO3C007511, MELO3C007517,
MELO3C007520, MELO3C007522, MELO3C007523, MELO3C007524, MELO3C007526, MELO3C007527, MELO3C007530, MELO3C007536, MELO3C007537, MELO3C007539, MELO3C007540, MELO3C007543, MELO3C007546, MELO3C007547, MELO3C007548, MELO3C007549, MELO3C007551, MELO3C007552, MELO3C007554, MELO3C007555, MELO3C007558, MELO3C007559, MELO3C007560, MELO3C007561, MELO3C007565,
MELO3C007566, MELO3C007567, MELO3C007568, MELO3C007572, MELO3C007573, MELO3C007574, MELO3C007575, MELO3C007576, MELO3C007579, MELO3C007582, MELO3C007586, MELO3C007587, MELO3C007589, MELO3C007591, MELO3C007592, MELO3C007597, MELO3C007600, MELO3C007601, MELO3C007603, MELO3C007608, MELO3C007609, MELO3C007614, MELO3C007617, MELO3C007618, MELO3C007619,
MELO3C007620, MELO3C007621, MELO3C007623, MELO3C007624, MELO3C007625, MELO3C007627, MELO3C007628, MELO3C007630, MELO3C007631, MELO3C007634, MELO3C007636, MELO3C007639, MELO3C007643, MELO3C007645, MELO3C007646, MELO3C007647, MELO3C007648, MELO3C007649, MELO3C007650, MELO3C007652, MELO3C007653, MELO3C007654, MELO3C007655, MELO3C007656, MELO3C007658,
MELO3C007662, MELO3C007663, MELO3C007664, MELO3C007666, MELO3C007667, MELO3C007669, MELO3C007670, MELO3C007672, MELO3C007675, MELO3C007676, MELO3C007678, MELO3C007680, MELO3C007682, MELO3C007686, MELO3C007687, MELO3C007689, MELO3C007690, MELO3C007691, MELO3C007692, MELO3C007697, MELO3C007699, MELO3C007701, MELO3C007704, MELO3C007708, MELO3C007710,
MELO3C007716, MELO3C007717, MELO3C007719, MELO3C007723, MELO3C007724, MELO3C007725, MELO3C007727, MELO3C007729, MELO3C007730, MELO3C007733, MELO3C007734, MELO3C007736, MELO3C007738, MELO3C007744, MELO3C007746, MELO3C007750, MELO3C007751, MELO3C007753, MELO3C007754, MELO3C007755, MELO3C007757, MELO3C007758, MELO3C007759, MELO3C007760, MELO3C007761,
MELO3C007763, MELO3C007764, MELO3C007765, MELO3C007767, MELO3C007768, MELO3C007769, MELO3C007773, MELO3C007776, MELO3C007777, MELO3C007779, MELO3C007780, MELO3C007783, MELO3C007785, MELO3C007788, MELO3C007789, MELO3C007791, MELO3C007792, MELO3C007794, MELO3C007795, MELO3C007800, MELO3C007801, MELO3C007803, MELO3C007804, MELO3C007805, MELO3C007806,
MELO3C007807, MELO3C007808, MELO3C007809, MELO3C007810, MELO3C007813, MELO3C007814, MELO3C007815, MELO3C007817, MELO3C007819, MELO3C007820, MELO3C007823, MELO3C007828, MELO3C007831, MELO3C007832, MELO3C007833, MELO3C007834, MELO3C007837, MELO3C007838, MELO3C007839, MELO3C007841, MELO3C007846, MELO3C007849, MELO3C007851, MELO3C007852, MELO3C007854,
MELO3C007855, MELO3C007857, MELO3C007860, MELO3C007863, MELO3C007865, MELO3C007866, MELO3C007867, MELO3C007868, MELO3C007869, MELO3C007870, MELO3C007871, MELO3C007873, MELO3C007874, MELO3C007877, MELO3C007878, MELO3C007880, MELO3C007881, MELO3C007882, MELO3C007886, MELO3C007887, MELO3C007888, MELO3C007890, MELO3C007891, MELO3C007897, MELO3C007898,
MELO3C007902, MELO3C007904, MELO3C007905, MELO3C007906, MELO3C007910, MELO3C007912, MELO3C007913, MELO3C007918, MELO3C007920, MELO3C007922, MELO3C007923, MELO3C007928, MELO3C007931, MELO3C007932, MELO3C007933, MELO3C007934, MELO3C007936, MELO3C007937, MELO3C007938, MELO3C007942, MELO3C007943, MELO3C007944, MELO3C007949, MELO3C007953, MELO3C007954,
MELO3C007956, MELO3C007957, MELO3C007958, MELO3C007961, MELO3C007968, MELO3C007970, MELO3C007972, MELO3C007973, MELO3C007981, MELO3C007984, MELO3C007985, MELO3C007986, MELO3C007988, MELO3C007989, MELO3C007990, MELO3C007991, MELO3C007994, MELO3C007995, MELO3C007998, MELO3C007999, MELO3C008000, MELO3C008005, MELO3C008007, MELO3C008009, MELO3C008010,
MELO3C008012, MELO3C008014, MELO3C008021, MELO3C008022, MELO3C008024, MELO3C008025, MELO3C008026, MELO3C008027, MELO3C008028, MELO3C008029, MELO3C008032, MELO3C008033, MELO3C008035, MELO3C008039, MELO3C008040, MELO3C008041, MELO3C008047, MELO3C008049, MELO3C008051, MELO3C008054, MELO3C008055, MELO3C008056, MELO3C008057, MELO3C008058, MELO3C008061,
MELO3C008062, MELO3C008065, MELO3C008068, MELO3C008070, MELO3C008075, MELO3C008078, MELO3C008080, MELO3C008081, MELO3C008083, MELO3C008089, MELO3C008091, MELO3C008092, MELO3C008096, MELO3C008098, MELO3C008101, MELO3C008105, MELO3C008106, MELO3C008111, MELO3C008112, MELO3C008114, MELO3C008116, MELO3C008119, MELO3C008120, MELO3C008124, MELO3C008126,
MELO3C008127, MELO3C008128, MELO3C008129, MELO3C008133, MELO3C008134, MELO3C008136, MELO3C008137, MELO3C008139, MELO3C008147, MELO3C008148, MELO3C008150, MELO3C008152, MELO3C008154, MELO3C008155, MELO3C008156, MELO3C008157, MELO3C008158, MELO3C008159, MELO3C008161, MELO3C008162, MELO3C008166, MELO3C008169, MELO3C008170, MELO3C008173, MELO3C008174,
MELO3C008177, MELO3C008178, MELO3C008179, MELO3C008180, MELO3C008181, MELO3C008182, MELO3C008185, MELO3C008188, MELO3C008191, MELO3C008192, MELO3C008198, MELO3C008199, MELO3C008200, MELO3C008201, MELO3C008203, MELO3C008204, MELO3C008207, MELO3C008209, MELO3C008211, MELO3C008214, MELO3C008215, MELO3C008216, MELO3C008219, MELO3C008221, MELO3C008223,
MELO3C008224, MELO3C008225, MELO3C008227, MELO3C008232, MELO3C008234, MELO3C008235, MELO3C008242, MELO3C008244, MELO3C008247, MELO3C008248, MELO3C008249, MELO3C008250, MELO3C008256, MELO3C008259, MELO3C008264, MELO3C008265, MELO3C008269, MELO3C008272, MELO3C008275, MELO3C008278, MELO3C008281, MELO3C008285, MELO3C008287, MELO3C008289, MELO3C008291,
MELO3C008296, MELO3C008298, MELO3C008299, MELO3C008304, MELO3C008306, MELO3C008308, MELO3C008313, MELO3C008314, MELO3C008317, MELO3C008320, MELO3C008321, MELO3C008325, MELO3C008326, MELO3C008327, MELO3C008329, MELO3C008330, MELO3C008335, MELO3C008336, MELO3C008337, MELO3C008341, MELO3C008343, MELO3C008344, MELO3C008347, MELO3C008348, MELO3C008354,
MELO3C008356, MELO3C008357, MELO3C008360, MELO3C008367, MELO3C008369, MELO3C008375, MELO3C008376, MELO3C008378, MELO3C008380, MELO3C008383, MELO3C008384, MELO3C008387, MELO3C008389, MELO3C008391, MELO3C008394, MELO3C008395, MELO3C008396, MELO3C008398, MELO3C008406, MELO3C008407, MELO3C008408, MELO3C008409, MELO3C008410, MELO3C008412, MELO3C008415,
MELO3C008416, MELO3C008417, MELO3C008418, MELO3C008420, MELO3C008422, MELO3C008423, MELO3C008424, MELO3C008426, MELO3C008428, MELO3C008429, MELO3C008430, MELO3C008432, MELO3C008433, MELO3C008434, MELO3C008435, MELO3C008436, MELO3C008439, MELO3C008440, MELO3C008442, MELO3C008445, MELO3C008447, MELO3C008451, MELO3C008452, MELO3C008455, MELO3C008457,
MELO3C008459, MELO3C008460, MELO3C008461, MELO3C008465, MELO3C008466, MELO3C008469, MELO3C008473, MELO3C008475, MELO3C008476, MELO3C008477, MELO3C008478, MELO3C008479, MELO3C008480, MELO3C008488, MELO3C008490, MELO3C008491, MELO3C008492, MELO3C008494, MELO3C008495, MELO3C008496, MELO3C008498, MELO3C008499, MELO3C008500, MELO3C008501, MELO3C008503,
MELO3C008506, MELO3C008511, MELO3C008513, MELO3C008515, MELO3C008521, MELO3C008523, MELO3C008526, MELO3C008530, MELO3C008534, MELO3C008535, MELO3C008536, MELO3C008540, MELO3C008542, MELO3C008543, MELO3C008545, MELO3C008546, MELO3C008547, MELO3C008548, MELO3C008549, MELO3C008552, MELO3C008553, MELO3C008554, MELO3C008555, MELO3C008556, MELO3C008557,
MELO3C008559, MELO3C008560, MELO3C008567, MELO3C008568, MELO3C008569, MELO3C008571, MELO3C008573, MELO3C008575, MELO3C008578, MELO3C008581, MELO3C008582, MELO3C008584, MELO3C008586, MELO3C008590, MELO3C008591, MELO3C008593, MELO3C008596, MELO3C008602, MELO3C008608, MELO3C008609, MELO3C008611, MELO3C008612, MELO3C008613, MELO3C008614, MELO3C008618,
MELO3C008633, MELO3C008635, MELO3C008639, MELO3C008643, MELO3C008644, MELO3C008645, MELO3C008651, MELO3C008653, MELO3C008654, MELO3C008658, MELO3C008662, MELO3C008663, MELO3C008664, MELO3C008666, MELO3C008668, MELO3C008669, MELO3C008671, MELO3C008672, MELO3C008673, MELO3C008674, MELO3C008682, MELO3C008688, MELO3C008689, MELO3C008695, MELO3C008696,
MELO3C008697, MELO3C008698, MELO3C008699, MELO3C008700, MELO3C008704, MELO3C008705, MELO3C008708, MELO3C008709, MELO3C008711, MELO3C008716, MELO3C008719, MELO3C008724, MELO3C008729, MELO3C008730, MELO3C008731, MELO3C008732, MELO3C008736, MELO3C008739, MELO3C008741, MELO3C008742, MELO3C008749, MELO3C008750, MELO3C008752, MELO3C008753, MELO3C008756,
MELO3C008759, MELO3C008760, MELO3C008763, MELO3C008768, MELO3C008770, MELO3C008778, MELO3C008779, MELO3C008784, MELO3C008785, MELO3C008787, MELO3C008789, MELO3C008790, MELO3C008791, MELO3C008793, MELO3C008794, MELO3C008795, MELO3C008796, MELO3C008798, MELO3C008800, MELO3C008802, MELO3C008806, MELO3C008809, MELO3C008810, MELO3C008811, MELO3C008813,
MELO3C008814, MELO3C008815, MELO3C008816, MELO3C008818, MELO3C008821, MELO3C008822, MELO3C008823, MELO3C008826, MELO3C008828, MELO3C008829, MELO3C008836, MELO3C008838, MELO3C008839, MELO3C008842, MELO3C008845, MELO3C008846, MELO3C008847, MELO3C008848, MELO3C008849, MELO3C008850, MELO3C008855, MELO3C008856, MELO3C008858, MELO3C008864, MELO3C008866,
MELO3C008869, MELO3C008870, MELO3C008872, MELO3C008873, MELO3C008875, MELO3C008876, MELO3C008879, MELO3C008883, MELO3C008890, MELO3C008896, MELO3C008898, MELO3C008901, MELO3C008902, MELO3C008904, MELO3C008906, MELO3C008907, MELO3C008908, MELO3C008910, MELO3C008911, MELO3C008914, MELO3C008916, MELO3C008918, MELO3C008919, MELO3C008922, MELO3C008929,
MELO3C008931, MELO3C008936, MELO3C008938, MELO3C008941, MELO3C008943, MELO3C008944, MELO3C008945, MELO3C008946, MELO3C008947, MELO3C008959, MELO3C008961, MELO3C008963, MELO3C008967, MELO3C008968, MELO3C008977, MELO3C008978, MELO3C008982, MELO3C008986, MELO3C008987, MELO3C008988, MELO3C008991, MELO3C008992, MELO3C008993, MELO3C008995, MELO3C008996,
MELO3C008998, MELO3C009002, MELO3C009003, MELO3C009004, MELO3C009006, MELO3C009007, MELO3C009010, MELO3C009014, MELO3C009016, MELO3C009018, MELO3C009019, MELO3C009029, MELO3C009030, MELO3C009032, MELO3C009034, MELO3C009035, MELO3C009036, MELO3C009038, MELO3C009044, MELO3C009048, MELO3C009053, MELO3C009054, MELO3C009057, MELO3C009059, MELO3C009063,
MELO3C009068, MELO3C009069, MELO3C009071, MELO3C009075, MELO3C009077, MELO3C009082, MELO3C009089, MELO3C009091, MELO3C009094, MELO3C009095, MELO3C009097, MELO3C009099, MELO3C009105, MELO3C009107, MELO3C009108, MELO3C009110, MELO3C009111, MELO3C009112, MELO3C009113, MELO3C009115, MELO3C009117, MELO3C009118, MELO3C009120, MELO3C009122, MELO3C009125,
MELO3C009126, MELO3C009127, MELO3C009128, MELO3C009132, MELO3C009133, MELO3C009136, MELO3C009138, MELO3C009140, MELO3C009141, MELO3C009143, MELO3C009145, MELO3C009149, MELO3C009150, MELO3C009151, MELO3C009157, MELO3C009159, MELO3C009160, MELO3C009161, MELO3C009162, MELO3C009164, MELO3C009165, MELO3C009168, MELO3C009169, MELO3C009170, MELO3C009172,
MELO3C009178, MELO3C009182, MELO3C009185, MELO3C009187, MELO3C009188, MELO3C009190, MELO3C009191, MELO3C009192, MELO3C009196, MELO3C009197, MELO3C009198, MELO3C009201, MELO3C009203, MELO3C009204, MELO3C009205, MELO3C009206, MELO3C009207, MELO3C009209, MELO3C009212, MELO3C009218, MELO3C009219, MELO3C009220, MELO3C009225, MELO3C009226, MELO3C009229,
MELO3C009230, MELO3C009231, MELO3C009234, MELO3C009236, MELO3C009237, MELO3C009238, MELO3C009241, MELO3C009242, MELO3C009243, MELO3C009246, MELO3C009249, MELO3C009251, MELO3C009255, MELO3C009258, MELO3C009259, MELO3C009263, MELO3C009265, MELO3C009266, MELO3C009268, MELO3C009269, MELO3C009270, MELO3C009271, MELO3C009272, MELO3C009273, MELO3C009274,
MELO3C009275, MELO3C009277, MELO3C009285, MELO3C009286, MELO3C009288, MELO3C009289, MELO3C009293, MELO3C009294, MELO3C009296, MELO3C009297, MELO3C009300, MELO3C009301, MELO3C009303, MELO3C009304, MELO3C009305, MELO3C009306, MELO3C009307, MELO3C009308, MELO3C009309, MELO3C009315, MELO3C009317, MELO3C009318, MELO3C009322, MELO3C009324, MELO3C009325,
MELO3C009326, MELO3C009327, MELO3C009329, MELO3C009330, MELO3C009331, MELO3C009332, MELO3C009334, MELO3C009335, MELO3C009336, MELO3C009341, MELO3C009342, MELO3C009343, MELO3C009345, MELO3C009348, MELO3C009349, MELO3C009351, MELO3C009352, MELO3C009354, MELO3C009355, MELO3C009360, MELO3C009361, MELO3C009362, MELO3C009364, MELO3C009365, MELO3C009366,
MELO3C009367, MELO3C009369, MELO3C009370, MELO3C009371, MELO3C009374, MELO3C009379, MELO3C009380, MELO3C009381, MELO3C009384, MELO3C009385, MELO3C009389, MELO3C009390, MELO3C009391, MELO3C009392, MELO3C009393, MELO3C009397, MELO3C009400, MELO3C009402, MELO3C009404, MELO3C009409, MELO3C009412, MELO3C009413, MELO3C009414, MELO3C009417, MELO3C009419,
MELO3C009421, MELO3C009422, MELO3C009424, MELO3C009425, MELO3C009426, MELO3C009428, MELO3C009430, MELO3C009431, MELO3C009432, MELO3C009434, MELO3C009435, MELO3C009438, MELO3C009440, MELO3C009443, MELO3C009445, MELO3C009449, MELO3C009450, MELO3C009451, MELO3C009453, MELO3C009454, MELO3C009458, MELO3C009461, MELO3C009464, MELO3C009465, MELO3C009467,
MELO3C009468, MELO3C009470, MELO3C009474, MELO3C009475, MELO3C009476, MELO3C009477, MELO3C009478, MELO3C009479, MELO3C009481, MELO3C009482, MELO3C009485, MELO3C009486, MELO3C009488, MELO3C009491, MELO3C009492, MELO3C009498, MELO3C009501, MELO3C009502, MELO3C009503, MELO3C009506, MELO3C009509, MELO3C009512, MELO3C009514, MELO3C009515, MELO3C009517,
MELO3C009518, MELO3C009520, MELO3C009521, MELO3C009522, MELO3C009523, MELO3C009524, MELO3C009525, MELO3C009526, MELO3C009528, MELO3C009531, MELO3C009533, MELO3C009534, MELO3C009535, MELO3C009536, MELO3C009537, MELO3C009538, MELO3C009541, MELO3C009544, MELO3C009545, MELO3C009546, MELO3C009547, MELO3C009548, MELO3C009551, MELO3C009552, MELO3C009557,
MELO3C009558, MELO3C009564, MELO3C009565, MELO3C009566, MELO3C009567, MELO3C009568, MELO3C009570, MELO3C009573, MELO3C009574, MELO3C009576, MELO3C009578, MELO3C009579, MELO3C009584, MELO3C009594, MELO3C009596, MELO3C009597, MELO3C009599, MELO3C009601, MELO3C009603, MELO3C009604, MELO3C009609, MELO3C009611, MELO3C009613, MELO3C009614, MELO3C009615,
MELO3C009616, MELO3C009617, MELO3C009619, MELO3C009620, MELO3C009624, MELO3C009625, MELO3C009626, MELO3C009627, MELO3C009628, MELO3C009629, MELO3C009630, MELO3C009631, MELO3C009632, MELO3C009637, MELO3C009638, MELO3C009639, MELO3C009643, MELO3C009645, MELO3C009646, MELO3C009647, MELO3C009649, MELO3C009650, MELO3C009651, MELO3C009653, MELO3C009654,
MELO3C009655, MELO3C009657, MELO3C009658, MELO3C009659, MELO3C009663, MELO3C009664, MELO3C009665, MELO3C009671, MELO3C009676, MELO3C009677, MELO3C009678, MELO3C009680, MELO3C009681, MELO3C009682, MELO3C009688, MELO3C009690, MELO3C009692, MELO3C009700, MELO3C009705, MELO3C009708, MELO3C009709, MELO3C009713, MELO3C009714, MELO3C009715, MELO3C009716

Regulon: MELO3C006159 targets
